Organism: Arabidopsis thaliana
Source: MapMan bin assignment (PLAZA 5.0)

Genes assigned to this bin (26):
ATHB13, AtHB23, ATHB54, HAT1, HAT2, HAT22, HAT3, HAT9, HB-1, HB-12, HB-2, HB-3, HB-7, HB16, HB17, HB18, HB20, HB21, HB22, HB4, HB40, HB5, HB51, HB52, HB53,
HB6

MapMan bin: RNA biosynthesis > transcriptional regulation > Homeobox  transcription factor superfamily > transcription factor (HD-ZIP I/II)
Identifier: 15.5.3.1
Parent bin: RNA biosynthesis > transcriptional regulation > Homeobox  transcription factor superfamily
